A KEGG organism pathway
Organism: Hymenobacter aerilatus (Prokaryotes > Bacteria > Bacteroidota > Hymenobacter)
Genes are placed on KEGG's reference pathway by orthology. The organism may not use every step.

Reactions:
- L-Aspartate => 4-Phospho-L-aspartate. ATP + L-Aspartate <=> ADP + 4-Phospho-L-aspartate (R00480, EC 2.7.2.4). Catalysed by aspartate kinase: MUN82_09260, MUN82_01995; bifunctional aspartokinase / homoserine dehydrogenase 1: thrA (MUN82_17415).
- Sulfate => Adenylyl sulfate. ATP + Sulfate <=> Diphosphate + Adenylyl sulfate (R00529, EC 2.7.7.4). Catalysed by sulfate adenylyltransferase subunit 1: MUN82_15545; sulfate adenylyltransferase subunit 2: MUN82_15540.
- Pyruvate + L-Aspartate 4-semialdehyde => (2S,4S)-4-Hydroxy-2,3,4,5-tetrahydrodipicolinate. L-Aspartate 4-semialdehyde + Pyruvate <=> (2S,4S)-4-Hydroxy-2,3,4,5-tetrahydrodipicolinate + H2O (R10147, EC 4.3.3.7). Catalysed by 4-hydroxy-tetrahydrodipicolinate synthase: MUN82_11495, dapA (MUN82_08270).
- (2S,4S)-4-Hydroxy-2,3,4,5-tetrahydrodipicolinate => 2,3,4,5-Tetrahydrodipicolinate. 2,3,4,5-Tetrahydrodipicolinate + NAD+ + H2O <=> (2S,4S)-4-Hydroxy-2,3,4,5-tetrahydrodipicolinate + NADH + H+ (R04198, EC 1.17.1.8). Catalysed by 4-hydroxy-tetrahydrodipicolinate reductase: dapB (MUN82_02210).
- (2S,4S)-4-Hydroxy-2,3,4,5-tetrahydrodipicolinate => 2,3,4,5-Tetrahydrodipicolinate. 2,3,4,5-Tetrahydrodipicolinate + NADP+ + H2O <=> (2S,4S)-4-Hydroxy-2,3,4,5-tetrahydrodipicolinate + NADPH + H+ (R04199, EC 1.17.1.8). Catalysed by 4-hydroxy-tetrahydrodipicolinate reductase: dapB.

Other genes on the map:
- MUN82_20280: aspartate-semialdehyde dehydrogenase [K00133; EC 1.2.1.11]

This pathway is Monobactam biosynthesis - Hymenobacter aerilatus.
KEGG pathway haei00261
Class: Metabolism > Biosynthesis of other secondary metabolites
